# Vitamin B6 metabolism - Borreliella bissettii
KEGG pathway bbs00750
Organism: Borreliella bissettii (Prokaryotes > Bacteria > Spirochaetota > Borreliella)
The steps and any description are KEGG's general ones. This genome's genes are matched to them by orthology.
Only part of this genome's gene assignments is listed here.
Class: Metabolism > Metabolism of cofactors and vitamins

## Reactions
- Pyridoxal => Pyridoxal phosphate. ATP + Pyridoxal <=> ADP + Pyridoxal phosphate (R00174, EC 2.7.1.35). Catalysed by pyridoxine kinase: BbiDN127_0782.
- Pyridoxine => Pyridoxine phosphate. ATP + Pyridoxine <=> ADP + Pyridoxine phosphate (R01909, EC 2.7.1.35). Catalysed by pyridoxine kinase: BbiDN127_0782.
- Pyridoxamine => Pyridoxamine phosphate. ATP + Pyridoxamine <=> ADP + Pyridoxamine phosphate (R02493, EC 2.7.1.35). Catalysed by pyridoxine kinase: BbiDN127_0782.
